MapMan bin: Nutrient uptake > nitrogen assimilation > nitrate assimilation > nitrate reductase
Species: Fragaria vesca
Database: MapMan bin assignment (PLAZA 5.0)
Identifier: 25.1.3.1
Parent bin: Nutrient uptake > nitrogen assimilation > nitrate assimilation

Genes assigned to this bin (1):
- FvH4_5g39010
